A KEGG organism pathway
Organism: Rasiella rasia (Prokaryotes > Bacteria > Bacteroidota > Rasiella)
Derived from the reference map by orthology, which does not show that the pathway is active here.

## Reactions
- di-trans,poly-cis-Undecaprenyl diphosphate => di-trans,poly-cis-Undecaprenyl phosphate. di-trans,poly-cis-Undecaprenyl diphosphate + H2O <=> di-trans,poly-cis-Undecaprenyl phosphate + Orthophosphate (R05627, EC 3.6.1.27). Catalysed by undecaprenyl-diphosphatase: G5B37_08055; undecaprenyl-diphosphatase: G5B37_13720.
- N-Acetyl-alpha-D-glucosaminyl-diphospho-ditrans,octacis-undecaprenol + UDP-N-acetyl-D-mannosamine => N-Acetyl-beta-D-mannosaminyl-(1->4)-N-acetyl-alpha-D-glucosaminyl-diphospho-ditrans,octacis-undecaprenol. UDP-N-acetyl-D-mannosamine + N-Acetyl-alpha-D-glucosaminyl-diphospho-ditrans,octacis-undecaprenol <=> N-Acetyl-beta-D-mannosaminyl-(1->4)-N-acetyl-alpha-D-glucosaminyl-diphospho-ditrans,octacis-undecaprenol + UDP (R06129, EC 2.4.1.187). Catalysed by N-acetylglucosaminyldiphosphoundecaprenol N-acetyl-beta-D-mannosaminyltransferase: G5B37_10235.

## Compounds on the reference map, across all species
UDP-N-acetyl-alpha-D-glucosamine; Choline; D-Alanine; CDP-choline; Phosphatidylglycerol; CDP-glycerol; Choline phosphate; 1,2-Diacyl-sn-glycerol; CDP-ribitol; di-trans,poly-cis-Undecaprenyl diphosphate; UDP-2-acetamido-4-dehydro-2,6-dideoxyglucose; di-trans,poly-cis-Undecaprenyl phosphate; N-Acetyl-beta-D-mannosaminyl-(1->4)-N-acetyl-alpha-D-glucosaminyl-diphospho-ditrans,octacis-undecaprenol; UDP-D-glucose; UDP-D-galactose; UDP-N-acetyl-D-glucosamine; UDP-N-acetyl-D-galactosamine; UDP-N-acetyl-D-mannosamine; beta-GlcNAc-P-undecaprenol; N-Acetyl-alpha-D-glucosaminyl-diphospho-ditrans,octacis-undecaprenol; 4-O-[(2R)-1-Glycerophospho]-N-acetyl-beta-D-mannosaminyl-(1->4)-N-acetyl-alpha-D-glucosaminyl-diphospho-ditrans,octacis-undecaprenol; PolyGroP-WTA; alpha-Glycosylated WTA; Und-PP-GlcNAc-ManNAc-GroP-RboP; PolyRboP-WTA; beta-Glycosylated WTA; (Ala)1 (Glc)1 (GlcNAc)1 (Gro)1 (ManNAc)1 (Rib-ol)2 (*)1 (P)3 (PP-Und)1; (GlcNAc)1 (Gro)2 (ManNAc)1 (P)2 (PP-Und)1; (GlcNAc)1 (Gro)2 (ManNAc)1 (Rib-ol)1 (*)1 (P)3 (PP-Und)1; alpha-O-GlcNAcylated WTA; (Ala)1 (GlcNAc)2 (Gro)2 (ManNAc)1 (Rib-ol)1 (*)1 (P)3 (PP-Und)1; beta-O-GlcNAcylated WTA; (Ala)1 (GlcNAc)2 (Gro)2 (ManNAc)1 (Rib-ol)1 (*)1 (P)3 (PP-Und)1; (GlcNAc)2 (Gro)2 (ManNAc)1 (Rib-ol)1 (*)1 (P)3 (PP-Und)1; (Ala)1 (GlcNAc)2 (Gro)2 (ManNAc)1 (Rib-ol)1 (*)1 (P)3 (PP-Und)1; (Ala)1 (Glc)1 (GlcNAc)1 (Gro)2 (ManNAc)1 (*)1 (P)2 (PP-Und)1; beta-Glc-DAG; Glc2-DAG; GroP-Glc2DAG; Polyglycerolphosphate lipoteichoic acid; (DAG)1 (Glc)2 (GlcNAc)1 (Gro)2 (*)1 (P)2; (Ala)1 (DAG)1 (Glc)2 (GlcNAc)1 (Gro)2 (*)1 (P)2; alpha-Glc-DAG; GalGlc-DAG; GroP-Gal-Glc-DAG; Polyglycerolphosphate lipoteichoic acid; Und-P-Gal; (DAG)1 (Gal)2 (Glc)1 (Gro)2 (*)1 (P)2; (Ala)1 (DAG)1 (Gal)2 (Glc)1 (Gro)2 (*)1 (P)2; UDP-AATGal; (FucNAc4N)1 (PP-Und)1; (FucNAc4N)1 (Glc)1 (PP-Und)1; (FucNAc4N)1 (Glc)1 (Rib-ol)1 (P)1 (PP-Und)1; (FucNAc4N)1 (GalNAc)1 (Glc)1 (Rib-ol)1 (P)1 (PP-Und)1; (FucNAc4N)1 (GalNAc)2 (Glc)1 (Rib-ol)1 (P)1 (PP-Und)1; (Cho)1 (FucNAc4N)1 (GalNAc)2 (Glc)1 (Rib-ol)1 (P)2 (PP-Und)1; (Cho)2 (FucNAc4N)1 (GalNAc)2 (Glc)1 (Rib-ol)1 (P)3 (PP-Und)1; (Cho)4 (FucNAc4N)2 (GalNAc)4 (Glc)2 (Rib-ol)2 (*)1 (P)6 (PP-Und)1; (Cho)4 (DAG)1 (FucNAc4N)2 (GalNAc)4 (Glc)3 (Rib-ol)2 (*)1 (P)6

Name of this pathway: Teichoic acid biosynthesis - Rasiella rasia
KEGG pathway mgel00552
Class: Metabolism > Glycan biosynthesis and metabolism

Teichoic acids (TAs) are a class of cell surface glycopolymers found in the cell wall of Gram-positive bacteria. They are anionic polymers consisting of glycerol phosphate (GroP) or ribitol phosphate (RboP) repeat units linked by phosphodiester bonds. There are two types of teichoic acids: wall teichoic acid (WTA), which is attached to peptidoglycan by a disaccharide linkage unit, and lipoteichoic acid (LTA), which is attached to the plasma membrane by the Glc-DAG anchor. The repat units of both WTA and LTA may further be modified by glycosyl residues and/or D-alanine esters, generating structural variations.

## Related pathways
- Glycerolipid metabolism; Terpenoid backbone biosynthesis
